Siroheme biosynthesis in Iodobacter fluviatilis

Class: Porphyrin-containing compound metabolism. Proteins placed by automatic annotation (unreviewed entries).

Sub-pathway: precorrin-2 from uroporphyrinogen III
Step 1 of 1: uroporphyrinogen-III C-methyltransferase (EC 2.1.1.107); precorrin-2 dehydrogenase (EC 1.3.1.76); sirohydrochlorin ferrochelatase (EC 4.99.1.4). Genes: cobA (C1H71_14420, A0A7G3GAQ2)
  uroporphyrinogen III + 2 S-adenosyl-L-methionine = precorrin-2 + 2 S-adenosyl-L-homocysteine + H(+) [RHEA:32459]
  precorrin-2 + NAD(+) = sirohydrochlorin + NADH + 2 H(+) [RHEA:15613]
  siroheme + 2 H(+) = sirohydrochlorin + Fe(2+) [RHEA:24360]
